One subsystem of Path2Models BMID000000140659, a genome-scale metabolic model of Ruegeria sp. (strain TM1040): 2 reactions and 3 genes.
The model assigns no subsystems; reactions are grouped by the KEGG pathway of their KEGG reaction, so a group may be only a fragment of its pathway. Arrows are two-way because the pipeline did not curate directions.

1. Penicillin amidohydrolase, EC 3.5.1.11
   H2O + penicillin <=> 6-aminopenicillanic acid zwitterion + fatty acid anion  (intracellular)
   Genes: TM1040_1354 or MetaCyc_GHCT_1378_MONOMER

2. Penicillin hydrolase, EC 3.5.2.6
   H2O + penicillin <=> penicilloic acid  (intracellular)
   Genes: TM1040_0211

Genes: TM1040_1354, MetaCyc_GHCT_1378_MONOMER, TM1040_0211

Subsystem: Penicillin and cephalosporin biosynthesis